A KEGG organism pathway
Organism: Arvicanthis niloticus (African grass rat) (Eukaryotes > Animals > Mammals > Rodents)
Projected from a reference pathway through KEGG orthologs, so not all of it need apply to this organism.

## Interactions and regulation (reference wiring, genes placed by orthology)
Key: -> activation, -| inhibition, => induced expression, =| repressed expression, --- binding, -+- dissociation, ..> indirect effect, -/- lost interaction, ... state change.
Calcium cation -> Trpc1
Serotonin -> Htr2c/Htr2a/Htr2b
Htr2c/Htr2a/Htr2b -> Gnaq
Gnaq -> Plcb4 group (Plcb4, Plcb1, Plcb2, Plcb3)
Plcb4 group -> D-myo-Inositol 1,4,5-trisphosphate
D-myo-Inositol 1,4,5-trisphosphate -> Itpr1/Itpr2/Itpr3
Serotonin -> Htr3b/Htr3a; Htr4/Htr6/Htr7; Htr1d group (Htr1d, Htr1f, Htr1a, Htr1b); Htr5a/117716165 [HTR5]
Htr2c/Htr2a/Htr2b -> Cacna1c group (Cacna1c, Cacna1d, Cacna1f, Cacna1s)
Gnaq -> Pla2g4c group (Pla2g4c, Pla2g4f, Pla2g4e, Pla2g4d, Pla2g4b, Pla2g4a)
Htr5a/117716165 [HTR5] -> Gnai2 group (Gnai2, Gnai3, Gnai1, Gnao1, Gnb1, Gnb2, Gnb3, Gnb4, Gnb5, Gng2, Gng3, Gng4, Gng5, Gng7, Gng8, Gng10, Gng11, Gng12, Gng14, Gng13, Gngt1, Gngt2, 117696108 [GNG5], 117709797 [GNG13], 117702509 [GNGT2])
Gnai2 group -> Plcb4 group; Kcnj3 group (Kcnj3, Kcnj6, Kcnj9, Kcnj5)
Gnai2 group -| Cacna1a/Cacna1b; Adcy5
Htr1d group -> Gnai2 group
Htr4/Htr6/Htr7 -> 117703732 [GNAS]/117703734 [GNAS]
117703732 [GNAS]/117703734 [GNAS] -> Adcy5
Diacylglycerol -> Prkca/Prkcb/Prkcg
Calcium cation -> Prkca/Prkcb/Prkcg
Ptgs1/Ptgs2 -| Adcy5 (indirect effect)
Prkca/Prkcb/Prkcg -| Casp3
Calcium cation -> Hras/Kras/Nras; Dusp1 (indirect effect)
Dusp1 -| Mapk3/Mapk1 (dephosphorylation)
Mapk3/Mapk1 -> Prkca/Prkcb/Prkcg
Hras/Kras/Nras -> Araf/Braf/Raf1
Araf/Braf/Raf1 -> Map2k1
Map2k1 -> Mapk3/Mapk1 (phosphorylation)
Rapgef3 -> 3',5'-Cyclic AMP
3',5'-Cyclic AMP -> Prkacb/Prkaca

## Genes
Maoa (117694748): amine oxidase [flavin-containing] A [K00274; EC 1.4.3.4]
Maob (117695517): amine oxidase [flavin-containing] B [K00274; EC 1.4.3.4]
117701406: LOW QUALITY PROTEIN: polyunsaturated fatty acid lipoxygenase ALOX12-like [K00458; EC 1.13.11.31]
Alox12 (117710866): polyunsaturated fatty acid lipoxygenase ALOX12 isoform X1 [K00458; EC 1.13.11.31]
117711132: polyunsaturated fatty acid (12S)/(13S)-lipoxygenase, epidermal-type isoform X1 [K00458; EC 1.13.11.31]
Alox15 (117710957): polyunsaturated fatty acid lipoxygenase ALOX15 [K00460; EC 1.13.11.33]
Alox5 (117714890): polyunsaturated fatty acid 5-lipoxygenase isoform X1 [K00461; EC 1.13.11.34]
Tph1 (117717401): tryptophan 5-hydroxylase 1 [K00502; EC 1.14.16.4]
Tph2 (143436192): tryptophan 5-hydroxylase 2 [K00502; EC 1.14.16.4]
Ptgs1 (117704362): prostaglandin G/H synthase 1 [K00509; EC 1.14.99.1]
Ddc (117712803): aromatic-L-amino-acid decarboxylase [K01593; EC 4.1.1.28, 4.1.1.105]
Casp3 (117721984): caspase-3 [K02187; EC 3.4.22.56]
Prkca (117709948): protein kinase C alpha type isoform X1 [K02677; EC 2.7.11.13]
Hras (117706664): GTPase HRas isoform X1 [K02833]
Htr1d (117709017): 5-hydroxytryptamine receptor 1D [K04153]
Htr1f (117718113): 5-hydroxytryptamine receptor 1F [K04153]
Htr1a (117723970): 5-hydroxytryptamine receptor 1A [K04153]
Htr1b (117725068): 5-hydroxytryptamine receptor 1B [K04153]
Htr2c (117694574): LOW QUALITY PROTEIN: 5-hydroxytryptamine receptor 2C [K04157]
Htr2a (117704945): 5-hydroxytryptamine receptor 2A [K04157]
Htr2b (117722369): 5-hydroxytryptamine receptor 2B [K04157]
Htr4 (117719853): 5-hydroxytryptamine receptor 4 isoform X1 [K04160]
117716165: 5-hydroxytryptamine receptor 5B [K04161]
Htr5a (117720319): 5-hydroxytryptamine receptor 5A [K04161]
Htr6 (117709331): 5-hydroxytryptamine receptor 6 [K04162]
Htr7 (117713440): 5-hydroxytryptamine receptor 7 isoform X1 [K04163]
Cacna1a (117722924): voltage-dependent P/Q-type calcium channel subunit alpha-1A [K04344]
Prkacb (117706647): cAMP-dependent protein kinase catalytic subunit beta isoform X1 [K04345; EC 2.7.11.11]
Prkaca (117723055): cAMP-dependent protein kinase catalytic subunit alpha isoform X2 [K04345; EC 2.7.11.11]
Gng12 (117715105): guanine nucleotide-binding protein G(I)/G(S)/G(O) subunit gamma-12 [K04347]
Gng14 (117723254): putative guanine nucleotide-binding protein G(I)/G(S)/G(O) subunit gamma-14 [K04347]
Braf (117721084): serine/threonine-protein kinase B-raf isoform X10 [K04365; EC 2.7.11.1]
Raf1 (117715476): RAF proto-oncogene serine/threonine-protein kinase isoform X2 [K04366; EC 2.7.11.1]
Map2k1 (117699009): dual specificity mitogen-activated protein kinase kinase 1 [K04368; EC 2.7.12.2]
Map2k1 (143439404): dual specificity mitogen-activated protein kinase kinase 1 [K04368; EC 2.7.12.2]
Mapk3 (117693439): mitogen-activated protein kinase 3 [K04371; EC 2.7.11.24]
Mapk1 (117717711): mitogen-activated protein kinase 1 [K04371; EC 2.7.11.24]
App (117717816): amyloid beta A4 protein [K04520]
Gnao1 (117722995): guanine nucleotide-binding protein G(o) subunit alpha isoform X1 [K04534]
Gnb1 (117708200): guanine nucleotide-binding protein G(I)/G(S)/G(T) subunit beta-1 [K04536]
Gnb2 (117698102): guanine nucleotide-binding protein G(I)/G(S)/G(T) subunit beta-2 [K04537]
Gnb4 (117706580): guanine nucleotide-binding protein subunit beta-4 [K04538]
Gnb5 (117712557): guanine nucleotide-binding protein subunit beta-5 [K04539]
Gng3 (117715090): guanine nucleotide-binding protein G(I)/G(S)/G(O) subunit gamma-3 [K04540]
Gng4 (117713460): guanine nucleotide-binding protein G(I)/G(S)/G(O) subunit gamma-4 [K04541]
117696108: guanine nucleotide-binding protein G(I)/G(S)/G(O) subunit gamma-5-like [K04542]
Gng5 (117706732): guanine nucleotide-binding protein G(I)/G(S)/G(O) subunit gamma-5 [K04542]
Gng7 (117696807): guanine nucleotide-binding protein G(I)/G(S)/G(O) subunit gamma-7 [K04543]
Gng7 (143435810): guanine nucleotide-binding protein G(I)/G(S)/G(O) subunit gamma-7 [K04543]
Gng8 (117700356): guanine nucleotide-binding protein G(I)/G(S)/G(O) subunit gamma-8 [K04544]
Gng10 (117708609): guanine nucleotide-binding protein G(I)/G(S)/G(O) subunit gamma-10 [K04545]
Gng11 (117720362): guanine nucleotide-binding protein G(I)/G(S)/G(O) subunit gamma-11 [K04546]
117709797: guanine nucleotide-binding protein G(I)/G(S)/G(O) subunit gamma-13 [K04547]
Gng13 (117710798): guanine nucleotide-binding protein G(I)/G(S)/G(O) subunit gamma-13 [K04547]
Gngt1 (117720345): guanine nucleotide-binding protein G(T) subunit gamma-T1 [K04548]
117702509: guanine nucleotide-binding protein G(I)/G(S)/G(O) subunit gamma-T2 [K04549]
Gngt2 (117709843): guanine nucleotide-binding protein G(I)/G(S)/G(O) subunit gamma-T2 [K04549]
Gnai2 (117693315): guanine nucleotide-binding protein G(i) subunit alpha-2 [K04630]
Gnai3 (117706851): guanine nucleotide-binding protein G(i) subunit alpha [K04630]
Gnai1 (117720623): guanine nucleotide-binding protein G(i) subunit alpha-1 [K04630]
117703732: guanine nucleotide-binding protein G(s) subunit alpha [K04632]
117703734: guanine nucleotide-binding protein G(s) subunit alpha [K04632]
Gnaq (117705469): guanine nucleotide-binding protein G(q) subunit alpha [K04634]
Htr3b (143438742): 5-hydroxytryptamine receptor 3 [K04819]
Htr3a (143438874): 5-hydroxytryptamine receptor 3 [K04819]
Cacna1b (117710818): voltage-dependent N-type calcium channel subunit alpha-1B isoform X1 [K04849]
Cacna1c (117715086): voltage-dependent L-type calcium channel subunit alpha-1C [K04850]
Cacna1d (117705045): voltage-dependent L-type calcium channel subunit alpha-1D isoform X1 [K04851]
Cacna1f (117695376): voltage-dependent L-type calcium channel subunit alpha-1F isoform X1 [K04853]
Cacna1s (117716104): voltage-dependent L-type calcium channel subunit alpha-1S isoform X1 [K04857]
Kcnd2 (117720894): potassium voltage-gated channel Shal-related subfamily D member 2 [K04892]
Kcnn2 (117719969): potassium intermediate/small conductance calcium-activated channel subfamily N member 2 [K04943]
Itpr1 (117714720): inositol 1,4,5-trisphosphate-gated calcium channel ITPR1 [K04958]
Itpr2 (117714743): inositol 1,4,5-trisphosphate-gated calcium channel ITPR2 [K04959]
Itpr3 (117724336): inositol 1,4,5-trisphosphate-gated calcium channel ITPR3 isoform X1 [K04960]
Trpc1 (117693698): transient receptor potential cation channel subfamily C member 1 [K04964]
Kcnj3 (117704347): potassium inwardly-rectifying channel subfamily J member 3 [K04997]
Kcnj5 (117699118): G protein-activated inward rectifier potassium channel 4 [K04999]
Kcnj5 (143438932): potassium inwardly-rectifying channel subfamily J member 5 [K04999]
Kcnj6 (117717506): potassium inwardly-rectifying channel subfamily J member 6 [K05000]
Kcnj9 (117721453): potassium inwardly-rectifying channel subfamily J member 9 [K05002]
Slc6a4 (117710841): sodium-dependent serotonin transporter [K05037]
Gabrb3 (117704016): gamma-aminobutyric acid receptor subunit beta [K05181]
Gabrb2 (117710956): gamma-aminobutyric acid receptor subunit beta [K05181]
Gabrb1 (117712665): gamma-aminobutyric acid receptor subunit beta [K05181]
Plcb4 (117703017): 1-phosphatidylinositol 4,5-bisphosphate phosphodiesterase beta-4 isoform X8 [K05858; EC 3.1.4.11]
Plcb1 (117703351): LOW QUALITY PROTEIN: 1-phosphatidylinositol 4,5-bisphosphate phosphodiesterase beta-1 [K05858; EC 3.1.4.11]
Plcb2 (117703529): 1-phosphatidylinositol 4,5-bisphosphate phosphodiesterase beta-2 isoform X2 [K05858; EC 3.1.4.11]
Plcb3 (117712005): 1-phosphatidylinositol 4,5-bisphosphate phosphodiesterase beta-3 isoform X1 [K05858; EC 3.1.4.11]
117695924: LOW QUALITY PROTEIN: cytochrome P450 2C70-like [K07413; EC 1.14.14.1]
117704125: cytochrome P450 2C40-like isoform X1 [K07413; EC 1.14.14.1]
117704160: cytochrome P450 2C40-like isoform X4 [K07413; EC 1.14.14.1]
117707817: cytochrome P450 2C55 isoform X1 [K07413; EC 1.14.14.1]
117707833: cytochrome P450 2C6 [K07413; EC 1.14.14.1]
117710720: cytochrome P450 2C19-like isoform X1 [K07413; EC 1.14.14.1]
117710944: cytochrome P450 2C29 isoform X2 [K07413; EC 1.14.14.1]
117711779: cytochrome P450 2C11 isoform X1 [K07413; EC 1.14.14.1]
117712125: cytochrome P450 2C6-like isoform X1 [K07413; EC 1.14.14.1]
117714049: cytochrome P450 2C37 [K07413; EC 1.14.14.1]
117714760: cytochrome P450 2C44 [K07413; EC 1.14.14.1]
117715357: cytochrome P450 2C70 [K07413; EC 1.14.14.1]
117718541: cytochrome P450 2D26 isoform X1 [K07414; EC 1.14.14.1]
117718592: cytochrome P450 2D26-like [K07414; EC 1.14.14.1]
117718616: cytochrome P450 2D10-like [K07414; EC 1.14.14.1]
117718617: cytochrome P450 2D10 isoform X1 [K07414; EC 1.14.14.1]
117718815: cytochrome P450 2D4 isoform X1 [K07414; EC 1.14.14.1]
117718837: cytochrome P450 2D3 [K07414; EC 1.14.14.1]
117719282: cytochrome P450 2D10-like isoform X1 [K07414; EC 1.14.14.1]
117719283: cytochrome P450 2D10 [K07414; EC 1.14.14.1]
117719285: cytochrome P450 2D3-like [K07414; EC 1.14.14.1]
117709291: cytochrome P450 2J4-like isoform X1 [K07418; EC 1.14.14.1, 1.14.14.73, 1.14.14.74, 1.14.14.75]
117709292: cytochrome P450 2J3 isoform X1 [K07418; EC 1.14.14.1, 1.14.14.73, 1.14.14.74, 1.14.14.75]
117709294: cytochrome P450 2J6 [K07418; EC 1.14.14.1, 1.14.14.73, 1.14.14.74, 1.14.14.75]
117709295: cytochrome P450 2J5-like [K07418; EC 1.14.14.1, 1.14.14.73, 1.14.14.74, 1.14.14.75]
117709296: cytochrome P450 2J4-like [K07418; EC 1.14.14.1, 1.14.14.73, 1.14.14.74, 1.14.14.75]
117709297: LOW QUALITY PROTEIN: cytochrome P450 2J4-like [K07418; EC 1.14.14.1, 1.14.14.73, 1.14.14.74, 1.14.14.75]
117709298: cytochrome P450 2J5-like [K07418; EC 1.14.14.1, 1.14.14.73, 1.14.14.74, 1.14.14.75]
117709299: LOW QUALITY PROTEIN: cytochrome P450 2J4-like [K07418; EC 1.14.14.1, 1.14.14.73, 1.14.14.74, 1.14.14.75]
117708828: cytochrome P450 4X1 [K07428; EC 1.14.14.1]
Gnb3 (117715413): guanine nucleotide-binding protein G(I)/G(S)/G(T) subunit beta-3 [K07825]
Gng2 (117705975): guanine nucleotide-binding protein G(I)/G(S)/G(O) subunit gamma-2 [K07826]
Kras (117714902): GTPase KRas isoform X1 [K07827]
Nras (117706966): GTPase NRas [K07828]
Rapgef3 (117719035): rap guanine nucleotide exchange factor 3 [K08014]
Alox12b (117711317): arachidonate 12-lipoxygenase (R-type) [K08021; EC 1.13.11.-]
117710292: polyunsaturated fatty acid lipoxygenase ALOX15B-like [K08022; EC 1.13.11.33, 1.13.11.-]
117711361: polyunsaturated fatty acid lipoxygenase ALOX15B isoform X1 [K08022; EC 1.13.11.33, 1.13.11.-]
117711372: polyunsaturated fatty acid lipoxygenase ALOX15B-like isoform X1 [K08022; EC 1.13.11.33, 1.13.11.-]
Adcy5 (117717749): adenylate cyclase type 5 [K08045; EC 4.6.1.1]
Slc18a2 (117703350): synaptic vesicular amine transporter [K08155]
Slc18a1 (117721881): chromaffin granule amine transporter [K08155]
Araf (117694504): serine/threonine-protein kinase A-Raf isoform X2 [K08845; EC 2.7.11.1]
Ptgs2 (117716475): prostaglandin G/H synthase 2 [K11987; EC 1.14.99.1]
Pla2g4c (117700374): cytosolic phospholipase A2 gamma [K16342; EC 3.1.1.4]
Pla2g4f (117703209): cytosolic phospholipase A2 zeta [K16342; EC 3.1.1.4]
Pla2g4e (117703336): cytosolic phospholipase A2 epsilon isoform X1 [K16342; EC 3.1.1.4]
Pla2g4d (117704087): cytosolic phospholipase A2 delta [K16342; EC 3.1.1.4]
Pla2g4b (117704168): cytosolic phospholipase A2 beta [K16342; EC 3.1.1.4]
Pla2g4a (117716597): cytosolic phospholipase A2 [K16342; EC 3.1.1.4]
Pla2g4c (143440315): cytosolic phospholipase A2 gamma isoform X1 [K16342; EC 3.1.1.4]
Prkcb (117717067): protein kinase C beta type isoform X1 [K19662; EC 2.7.11.13]
Prkcg (117701003): protein kinase C gamma type isoform X1 [K19663; EC 2.7.11.13]
Prkcg (143440904): protein kinase C gamma type [K19663; EC 2.7.11.13]
Dusp1 (117711593): dual specificity protein phosphatase 1 [K21278; EC 3.1.3.16, 3.1.3.48]

Name of this pathway: Serotonergic synapse - Arvicanthis niloticus (African grass rat)
KEGG pathway anu04726
Class: Organismal Systems > Nervous system
